Organism: Mycobacterium simulans. Proteins placed by automatic annotation (unreviewed entries).

Sub-pathway: pyridoxine 5'-phosphate from D-erythrose 4-phosphate
Step 3 of 5: phosphoserine transaminase (EC 2.6.1.52). Genes: serC (MSIMFB_04584, A0A7Z7IQY5)
  4-(phosphooxy)-L-threonine + 2-oxoglutarate = (R)-3-hydroxy-2-oxo-4-phosphooxybutanoate + L-glutamate [RHEA:16573]
  O-phospho-L-serine + 2-oxoglutarate = 3-phosphooxypyruvate + L-glutamate [RHEA:14329]

Pathway: pyridoxine 5'-phosphate biosynthesis (cofactor biosynthesis) in Mycobacterium simulans.
